UDP-α-D-glucuronate biosynthesis (from myo-inositol)

Organism: Brassica oleracea var. capitata
Source: Boleracea_capitataCyc enzyme list, placed on PMN pathways by enzyme name (computationally predicted pathway/genome database)

Steps:
1. dioxygen + myo-inositol => aldehydo-D-glucuronate + H+ + H2O (EC 1.13.99.1; MYO-INOSITOL-OXYGENASE-RXN)
   enzyme: myo-inositol oxygenase, encoded by Bol029212, Bol038050, Bol022755, Bol042279
2. D-glucopyranuronate + ATP => α-D-glucuronate 1-phosphate + ADP + H+ (EC 2.7.1.43; GLUCURONOKINASE-RXN)
   enzyme: glucuronokinase, encoded by Bol010723, Bol043354
3. H+ + α-D-glucuronate 1-phosphate + UTP <=> UDP-α-D-glucuronate + diphosphate (EC 2.7.7.44; 2.7.7.44-RXN)
   enzyme: glucuronate-1-phosphate uridylyltransferase, encoded by Bol045747

Genes (7): Bol029212, Bol038050, Bol022755, Bol042279, Bol010723, Bol043354, Bol045747

Identifier: PWY-4841
Synonyms: UDP-D-GlcA biosynthesis; UDP-D-glucuronic acid biosynthesis; inositol oxidation pathway
Pathway class: Cyclitol Degradation; UDP-sugar Biosynthesis
Linked pathways: UDP-α-D-glucuronate -> UDP-α-D-galacturonate biosynthesis I (from UDP-D-glucuronate) -> UDP-α-D-xylose biosynthesis
Evidence in the reference record: experimental
References: PMID 14976233, 15660207, 11554483, 5570433

Summary (from the reference record of this pathway):
General Background In plants, a large amount of the cell-wall biomass is derived from the precursor UDP-glucuronate (UDP-GlcA) through the complex interconversion of nucleotide sugars (for review see [PMID 15134748]). UDP-GlcA is converted to a number of other sugars including UDP-galacturonate, UDP-xylose and UDP-arabinose. UDP-GlcA is synthesized in plants via two independent routes. The more predominant route involves the direct oxidation of UDP-glucose by UDP-glucose dehydrogenase (see UDP-α-D-glucose + H2O + 2 NAD+ => UDP-α-D-glucuronate + 2 NADH + 3 H+). A second pathway (this pathway) however has been described in plants and relies on the oxygenation of myo-inositol. Free myo-inositol is synthesized from glucose-6-phosphate, phytate or acquired from exogenous sources. Key Notes on the Enzymes: Within the inositol oxygenase pathway, myo-inositol is converted into free GlcA by myo-inositol oxygenase (MIOX, EC 1.13.99.1). This enzyme is a key committing step in the pathway as it catalyzes the thermodynamically irreversible oxygenative cleavage of myo-inositol to GlcA. The second step of the pathway involves the conversion of GlcA into GlcA 1-phosphate. This reaction is catalyzed by a glucuronokinase in the presence of ATP and Mg2+. This catalytic activity has been reported in several plants (for example, Zea mays, Nicotiana tabacum, and Glycine max ). It was first characterized in more detail only in Phaseolus aureus and Lilium longifolium [PMID 192151, 13661996], but work on the latter enzyme eventually allowed for the identification of a full-length functional glucuronokinase in Arabidopsis thaliana [PMID 19951951]. The last step of the pathway is catalyzed by enzymes with UDP-glucuronate pyrophosphate activity. One enzyme partially purified from barley seedlings was shown to catalyze the conversion of GlcA 1-phosphate into UDP-GlcA [PMID 5570433]. The study of this enzyme suggested that the production of UDP-GlcA from myo-inositol might be the predominant route in young barley seedlings. A second enzyme isolated from pea sprouts was also shown to catalyze this reaction. Interestingly, this enzyme was able to convert a wide range of monosaccharides 1-phosphate to their activated UDP-sugar form. This enzyme was postulated to be involved in the formation of UDP-sugars at the end of salvage pathways in higher plants [PMID 15326166].
